# Cytosolic DNA-sensing pathway - Pygoscelis adeliae (Adelie penguin)
KEGG pathway padl04623
Organism: Pygoscelis adeliae (Adelie penguin) (Eukaryotes > Animals > Birds > other Neoaves)
Projected from a reference pathway through KEGG orthologs, so not all of it need apply to this organism.
Only part of this genome's gene assignments is listed here.
Class: Organismal Systems > Immune system

[Interactions and regulation (reference wiring, genes placed by orthology)]
- DNASE2B indirectly inhibits DNA.
- DNA activates CGAS and DDX41.
- DNA indirectly activates RIGI.
- DDX41 activates STING1.
- CGAS induces expression of Cyclic GMP-AMP.
- Cyclic GMP-AMP activates STING1 by binding.
- RIGI activates 103923522 [MAVS].
- 103923522 [MAVS] indirectly activates NFKB1.
- 103923522 [MAVS] binds STING1.
- NFKB1 induces expression of IL6.
- SAMHD1 indirectly inhibits DNA.
- ADAR indirectly inhibits DNA.
- The complex of ZDHHC1 + STING1 activates TBK1 and IKBKE.
- IKBKE binds IRF7.
- IRF7 induces expression of 103920369 [IFNA]/103921082 [IFNA].
- TBK1 binds IRF7.
- RIPK1 activates CHUK/IKBKB by phosphorylation.
- CHUK/IKBKB phosphorylates NFKBIA.
- NFKBIA dissociates from NFKB1.
- NFKB1 induces expression of 103916603 [CCL4]/103916604 [CCL4] and 103916602 [CCL5].
- NLRP6 activates the complex of RIPK1 + FADD + 103916608 [CASP1] + CASP8/103923440 [CASP8].
- CASP8/103923440 [CASP8] activates CASP3/CASP7/103926227 [CASP7].
- CASP3/CASP7/103926227 [CASP7] activates GSDME.
- 103916608 [CASP1] activates 103912923 [IL1B] and IL18.

[Genes]
- DNASE2B (103925148): deoxyribonuclease-2-beta [K01158; EC 3.1.22.1]
- 103916608: caspase-1-like [K01370; EC 3.4.22.36]
- CASP3 (103922530): caspase-3 [K02187; EC 3.4.22.56]
- FADD (103925771): FAS-associated death domain protein [K02373]
- NFKB1 (103919520): nuclear factor NF-kappa-B p105 subunit [K02580]
- RIPK1 (103919013): receptor-interacting serine/threonine-protein kinase 1 isoform X1 [K02861; EC 2.7.11.1]
- POLR2K (103916124): DNA-directed RNA polymerases I, II, and III subunit RPABC4 [K03009]
- POLR2E (103922942): DNA-directed RNA polymerases I, II, and III subunit RPABC1 [K03013]
- POLR2H (103925628): DNA-directed RNA polymerases I, II, and III subunit RPABC3 [K03016]
- POLR3A (103920880): DNA-directed RNA polymerase III subunit RPC1 [K03018; EC 2.7.7.6]
- 103925901: DNA-directed RNA polymerases I and III subunit RPAC2 [K03020]
- POLR3B (103924441): DNA-directed RNA polymerase III subunit RPC2 [K03021; EC 2.7.7.6]
- POLR3H (103915190): DNA-directed RNA polymerase III subunit RPC8 [K03022]
- POLR3G (103922205): DNA-directed RNA polymerase III subunit RPC7 [K03024]
- POLR3F (103921490): DNA-directed RNA polymerase III subunit RPC6 [K03025]
- 103922889: DNA-directed RNA polymerases I and III subunit RPAC1 [K03027]
- CASP7 (103918570): caspase-7 [K04397; EC 3.4.22.60]
- 103926227: caspase-3-like [K04397; EC 3.4.22.60]
- 103923440: caspase-8-like [K04398; EC 3.4.22.61]
- CASP8 (103924262): caspase-8 [K04398; EC 3.4.22.61]
- CHUK (103924297): inhibitor of nuclear factor kappa-B kinase subunit alpha [K04467; EC 2.7.11.10]
- 103912923: interleukin-1 beta-like [K04519]
- NFKBIA (103912947): NF-kappa-B inhibitor alpha [K04734]
- IL6 (103918452): interleukin-6 [K05405]
- TBK1 (103919972): serine/threonine-protein kinase TBK1 [K05410; EC 2.7.11.10]
- 103920369: interferon epsilon-like [K05414]
- 103921082: interferon beta-like [K05414]
- IL18 (103921543): interleukin-18 [K05482]
- IKBKB (103920554): inhibitor of nuclear factor kappa-B kinase subunit beta [K07209; EC 2.7.11.10]
- IKBKE (103919787): inhibitor of nuclear factor kappa-B kinase subunit epsilon [K07211; EC 2.7.11.10]
- MLKL (103918117): mixed lineage kinase domain-like protein [K08849; EC 2.7.11.1]
- IRF7 (103916457): interferon regulatory factor 7 [K09447]
- 103916602: C-C motif chemokine 5-like [K12499]
- RIGI (103921071): LOW QUALITY PROTEIN: probable ATP-dependent RNA helicase DDX58 [K12646; EC 5.6.2.6]
- 103923522: mitochondrial antiviral-signaling protein [K12648]
- STING1 (103921594): stimulator of interferon genes protein [K12654]
- NLRP6 (103925463): LOW QUALITY PROTEIN: NACHT, LRR and PYD domains-containing protein 6 [K12800]
- 103916603: C-C motif chemokine 4-like [K12964]
- 103916604: C-C motif chemokine 4 homolog [K12964]
- ADAR (103920515): LOW QUALITY PROTEIN: double-stranded RNA-specific adenosine deaminase [K12968; EC 3.5.4.37]
- DDX41 (103918806): probable ATP-dependent RNA helicase DDX41 [K13116; EC 5.6.2.7]
- POLR3E (103913493): DNA-directed RNA polymerase III subunit RPC5 [K14721]
- G3BP1 (103915732): ras GTPase-activating protein-binding protein 1 isoform X1 [K17265; EC 5.6.2.5, 5.6.2.3]
- CGAS (103924675): cyclic GMP-AMP synthase [K17834; EC 2.7.7.86]
- ZDHHC1 (103922253): LOW QUALITY PROTEIN: probable palmitoyltransferase ZDHHC1 [K20027; EC 2.3.1.225]
- GSDME (103918418): non-syndromic hearing impairment protein 5 [K22146]
- SAMHD1 (103921396): deoxynucleoside triphosphate triphosphohydrolase SAMHD1 [K22544; EC 3.1.5.-]
